Lipoprotein biosynthesis (diacylglyceryl transfer) in Paraburkholderia phenazinium

Class: Protein modification. Proteins placed by automatic annotation (unreviewed entries).

Member: phosphatidylglycerol--prolipoprotein diacylglyceryl transferase (EC 2.5.1.145). Genes: lgt (SAMN05444165_7118, A0A1N6LFX0)
  L-cysteinyl-[prolipoprotein] + a 1,2-diacyl-sn-glycero-3-phospho-(1'-sn-glycerol) = an S-1,2-diacyl-sn-glyceryl-L-cysteinyl-[prolipoprotein] + sn-glycerol 1-phosphate + H(+) [RHEA:56712]
